EMBL GEMs Actinopolymorpha singaporensis DSM 22024: Starch and sucrose metabolism
Organism: Actinopolymorpha singaporensis DSM 22024
3 reactions and 3 genes.
The model file names no subsystems; reactions are grouped by the subsystem or pathway that their identifiers have in BiGG, VMH, KEGG or MetaCyc, so a group may be only a fragment of its pathway.

1. Beta-glucosidase, EC 3.2.1.74
   H2O + Cellobiose → 2 D-Glucose  (cytosol)
   Genes: WP_092657552.1

2. Alpha glucosidase, EC 3.2.1.20
   H2O + Maltose → 2 D-Glucose  (cytosol)
   Genes: WP_092654717.1

3. Maltose phosphorylase, EC 2.4.1.8
   Maltose + Phosphate → D-Glucose + Beta D Glucose 1 phosphate  (cytosol)
   Genes: WP_092649734.1

Genes: WP_092657552.1, WP_092654717.1, WP_092649734.1